Autophagy - other - Hemitrygon akajei (red stingray)
KEGG pathway haka04136
Organism: Hemitrygon akajei (red stingray) (Eukaryotes > Animals > other Vertebrates > Cartilaginous fishes)
Genes are placed on KEGG's reference pathway by orthology. The organism may not use every step.
Class: Cellular Processes > Transport and catabolism

Autophagy is a degradative pathway for the removal of cytoplasmic materials in eukaryotic cells, and is characterized by the formation of a double-membrane structure called the autophagosome, either in a housekeeping capacity or during stress and senescence. The process of autophagy could be divided into several stages: induction, vesicle nucleation, elongation and closure, and fusion and digestion. Most essential autophagic machineries are conserved throughout eukaryotes (see map04140 for animals and map04138 for fungi). This map is for other eukaryotes including plants and protists, where autophagy related genes (ATGs) play similar roles in the life cycle. However, autophagy has been relatively less studied in lower eukaryotes.

Interactions and regulation (reference wiring, genes placed by orthology)
  Key: -> activation, -| inhibition, => induced expression, =| repressed expression, --- binding, -+- dissociation, ..> indirect effect, -/- lost interaction, ... state change.
  rptor --- mtor
  mtor --- mlst8
  the complex of rptor + mtor + mlst8 -| the complex of ulk2 + atg13 + atg101 (phosphorylation)
  the complex of rptor + mtor + mlst8 -> igbp1
  igbp1 -> ppp2cb/140739152 [PPP2C]
  ppp2cb/140739152 [PPP2C] -| the complex of ulk2 + atg13 + atg101 (dephosphorylation)
  ulk2 -> atg13
  atg13 --- atg101
  pik3c3 -> 1-Phosphatidyl-D-myo-inositol (phosphorylation)
  atg10 -> atg12
  atg5 --- atg12
  atg16l1/140727086 [ATG16L1] --- the complex of atg12 + atg5
  the complex of atg16l1/140727086 [ATG16L1] + atg12 + atg5 -> gabarapl2 (indirect effect)
  the complex of atg16l1/140727086 [ATG16L1] + atg12 + atg5 -> atg3
  atg3 -> gabarapl2
  atg4b group (atg4b, atg4a, atg4c, 140740255 [ATG4]) -> gabarapl2
  atg4b group -| the complex of gabarapl2 + Phosphatidylethanolamine
  atg7 -> atg12; gabarapl2

Genes
  pik3c3 (140737729): phosphatidylinositol 3-kinase [K00914; EC 2.7.1.137]
  ppp2cb (140726311): serine/threonine-protein phosphatase 2A catalytic subunit [K04382; EC 3.1.3.16]
  140739152: serine/threonine-protein phosphatase 2A catalytic subunit [K04382; EC 3.1.3.16]
  mtor (140718213): serine/threonine-protein kinase mTOR [K07203; EC 2.7.11.1]
  rptor (140714752): regulatory associated protein of mTOR [K07204]
  mlst8 (140735687): target of rapamycin complex subunit LST8 [K08266]
  ulk2 (140731620): serine/threonine-protein kinase ULK2 [K08269; EC 2.7.11.1]
  atg13 (140729446): autophagy-related protein 13 [K08331]
  pik3r4 (140713696): phosphoinositide-3-kinase, regulatory subunit 4 [K08333; EC 2.7.11.1]
  becn1 (140741368): beclin [K08334]
  atg12 (140716044): ubiquitin-like protein ATG12 [K08336]
  atg7 (140742150): ubiquitin-like modifier-activating enzyme ATG7 [K08337]
  atg5 (140733047): autophagy-related protein 5 [K08339]
  gabarapl2 (140740766): GABA(A) receptor-associated protein [K08341]
  atg4b (140725291): cysteine protease ATG4 [K08342; EC 3.4.22.-]
  atg4a (140734226): cysteine protease ATG4 [K08342; EC 3.4.22.-]
  atg4c (140737070): cysteine protease ATG4 [K08342; EC 3.4.22.-]
  140740255: cysteine protease ATG4 [K08342; EC 3.4.22.-]
  atg3 (140727767): ubiquitin-like-conjugating enzyme ATG3 [K08343]
  igbp1 (140734264): immunoglobulin-binding protein 1 [K17606]
  atg10 (140739188): ubiquitin-like-conjugating enzyme ATG10 [K17888]
  atg16l1 (140725370): autophagy-related protein 16-1 [K17890]
  140727086: autophagy-related protein 16-1 [K17890]
  atg9b (140727593): autophagy-related protein 9 [K17907]
  140728121: autophagy-related protein 9 [K17907]
  wipi1 (140714707): autophagy-related protein 18 [K17908]
  wipi2 (140735499): autophagy-related protein 18 [K17908]
  atg101 (140727557): autophagy-related protein 101 [K19730]
